MapMan bin: Protein biosynthesis > organelle machinery > translation elongation > elongation factor (EF-Ts)
Species: Brachypodium distachyon
Database: MapMan bin assignment (PLAZA 5.0)
Identifier: 17.7.4.2
Parent bin: Protein biosynthesis > organelle machinery > translation elongation

Genes assigned to this bin (3):
- LOC100836461 (uncharacterized LOC100836461)
- LOC100823550 (elongation factor Ts, mitochondrial)
- LOC100842653 (elongation factor Ts, mitochondrial)
